sucrose degradation III (sucrose invertase)

Organism: Oryza sativa japonica
Source: OryzaCyc PMN 17 (computationally predicted pathway/genome database)

Reaction steps:
1. sucrose + H2O => β-D-fructofuranose + D-glucopyranose (EC 3.2.1.26, 3.2.1.48; 3.2.1.48-RXN)
   enzyme: beta-fructofuranosidase, encoded by Os08g0517750
2. D-glucopyranose + ATP => D-glucopyranose 6-phosphate + ADP + H+ (EC 2.7.1.1, 2.7.1.2; GLUCOKIN-RXN)
   no enzyme is linked to this step in the database
3. α-D-glucose 6-phosphate <=> β-D-fructofuranose 6-phosphate (EC 5.3.1.9; PGLUCISOM-RXN)
   enzyme: glucose-6-phosphate isomerase, encoded by Os03g0776000, Os09g0465600, Os08g0478800, Os06g0256500
4. β-D-fructofuranose + ATP => H+ + β-D-fructofuranose 6-phosphate + ADP (EC 2.7.1.4; FRUCTOKINASE-RXN)
   enzyme: fructokinase, encoded by Os03g0602600, Os06g0232200, Os08g0566400, Os01g0894300, Os01g0851000, Os08g0113100
   follows step 1

Genes (11): Os08g0517750, Os03g0776000, Os09g0465600, Os08g0478800, Os06g0256500, Os03g0602600, Os06g0232200, Os08g0566400, Os01g0894300, Os01g0851000, Os08g0113100

Identifier: PWY-621
Pathway class: Sucrose Degradation
Part of: superpathway of sucrose and starch metabolism I (non-photosynthetic tissue)
Linked pathways: D-glucopyranose 6-phosphate -> starch biosynthesis; β-D-fructofuranose 6-phosphate -> glycolysis IV; α-D-glucose 6-phosphate -> starch biosynthesis; α-D-glucopyranose 1-phosphate -> starch biosynthesis
References: PMID 11525517, 8220487

Summary:
Supporting evidence for this pathway in Oryza sativa Japonica Group: This pathway is on the list of Common Viridiplantae Pathways (CVP) generated for the COMET project, which includes pathways that are thought to be present in all or most Viridiplantae species including algae. All UPP pathways are automatically imported into databases regardless of Pathologic predictions. Summary from MetaCyc: In this pathway sucrose is cleaved by invertase (EC 3.2.1.26). This enzyme acts on β-D-fructofuranosides, releasing β-D-fructofuranose. When acting on sucrose, the products are β-D-fructofuranose and D-glucopyranose. Invertases were studied extensively in yeast [PMID 4963242, 13172188], from which the enzyme was originally isolated in 1860. However, invertase activity is very common in plants and other organisms. The plant invertase activity is found in the cytoplasm, vacuole, and apoplast. The hexoses generated by invertase are used to meet the energy and substrate requirements of the organism for growth, storage, or energy production.
